One subsystem of EMBL GEMs Aeromonas schubertii WL1483, a genome-scale metabolic model of Aeromonas schubertii WL1483: 5 reactions and 4 genes.
The model file names no subsystems; reactions are grouped by the subsystem or pathway that their identifiers have in BiGG, VMH, KEGG or MetaCyc, so a group may be only a fragment of its pathway.

- ATP + 7 Coenzyme A + 6 Flavin adenine dinucleotide oxidized + 6 H2O + 6 Nicotinamide adenine dinucleotide + Tetradecanoate (n-C14:0) → 7 Acetyl-CoA + AMP + 6 Flavin adenine dinucleotide reduced + 6 H+ + 6 Nicotinamide adenine dinucleotide - reduced + Diphosphate in the cytosol. Fatty acid oxidation (tetradecanoate), encoded by WP_050665918.1 and WP_060583283.1 and WP_060583285.1 and WP_060586809.1.
- H2O + Phosphatidylethanolamine (dihexadecanoyl, n-C16:0) → 2-Acyl-sn-glycero-3-phosphoethanolamine (n-C16:0) + H+ + Hexadecanoate (n-C16:0) in the cytosol. PLIPA1E160 (EC 3.1.1.32), no gene assigned.
- ATP + 8 Coenzyme A + 7 Flavin adenine dinucleotide oxidized + 7 H2O + Hexadecanoate (n-C16:0) + 7 Nicotinamide adenine dinucleotide → 8 Acetyl-CoA + AMP + 7 Flavin adenine dinucleotide reduced + 7 H+ + 7 Nicotinamide adenine dinucleotide - reduced + Diphosphate in the cytosol. Fatty acid oxidation (n-C16:0), encoded by WP_050665918.1 and WP_060583283.1 and WP_060583285.1 and WP_060586809.1.
- H2O + Phosphatidylethanolamine (dioctadecanoyl, n-C18:0) → 2-Acyl-sn-glycero-3-phosphoethanolamine (n-C18:0) + H+ + Octadecanoate (n-C18:0) in the cytosol. PLIPA1E180 (EC 3.1.1.32), no gene assigned.
- ATP + 9 Coenzyme A + 8 Flavin adenine dinucleotide oxidized + 8 H2O + 8 Nicotinamide adenine dinucleotide + Octadecanoate (n-C18:0) → 9 Acetyl-CoA + AMP + 8 Flavin adenine dinucleotide reduced + 8 H+ + 8 Nicotinamide adenine dinucleotide - reduced + Diphosphate in the cytosol. Fatty acid oxidation (octadecanoate), encoded by WP_050665918.1 and WP_060583283.1 and WP_060583285.1 and WP_060586809.1.

Genes: WP_050665918.1, WP_060583283.1, WP_060583285.1, WP_060586809.1

Subsystem: Fatty Acid Metabolism